Pathway: Glycerophospholipid metabolism - Amycolatopsis mediterranei S699
KEGG pathway amn00564
Organism: Amycolatopsis mediterranei S699 (Prokaryotes > Bacteria > Actinomycetota > Amycolatopsis)
Projected from a reference pathway through KEGG orthologs, so not all of it need apply to this organism.
Class: Metabolism > Lipid metabolism

## Reactions
- 1,2-Diacyl-sn-glycerol => Phosphatidate. ATP + 1,2-Diacyl-sn-glycerol <=> ADP + Phosphatidate (R02240, EC 2.7.1.107). Catalysed by diacylglycerol kinase (ATP): RAM_24840.
- Phosphatidylcholine => Choline phosphate + 1,2-Diacyl-sn-glycerol. Phosphatidylcholine + H2O <=> 1,2-Diacyl-sn-glycerol + Choline phosphate (R01312, EC 3.1.4.3). Catalysed by phospholipase C: RAM_16410.
- sn-Glycerol 3-phosphate <=> Glycerone phosphate. sn-Glycerol 3-phosphate + NAD+ <=> Glycerone phosphate + NADH + H+ (R00842, EC 1.1.1.94). Catalysed by glycerol-3-phosphate dehydrogenase (NAD(P)+): RAM_08790.
- 1-Acyl-sn-glycerol 3-phosphate => Phosphatidate. Phosphatidate + CoA <=> 1-Acyl-sn-glycerol 3-phosphate + Acyl-CoA (R02241, EC 2.3.1.51). Catalysed by 1-acyl-sn-glycerol-3-phosphate acyltransferase: RAM_05335, RAM_12495, RAM_30760.
- sn-Glycerol 3-phosphate <=> Glycerone phosphate. sn-Glycerol 3-phosphate + NADP+ <=> Glycerone phosphate + NADPH + H+ (R00844, EC 1.1.1.94). Catalysed by glycerol-3-phosphate dehydrogenase (NAD(P)+): RAM_08790.
- sn-Glycerol 3-phosphate <=> Glycerone phosphate. sn-Glycerol 3-phosphate + FAD <=> Glycerone phosphate + FADH2 (R00848, EC 1.1.5.3). Catalysed by glycerol-3-phosphate dehydrogenase: RAM_04725, RAM_22485, RAM_43225.
- Phosphatidylethanolamine => Ethanolamine phosphate + 1,2-Diacyl-sn-glycerol. Phosphatidylethanolamine + H2O <=> 1,2-Diacyl-sn-glycerol + Ethanolamine phosphate (R02052, EC 3.1.4.3). Catalysed by phospholipase C: RAM_16410.
- Phosphatidylglycerol => 1,2-Diacyl-sn-glycerol + 1,2-Diacyl-sn-glycerol. Phosphatidylglycerol + H2O <=> 1,2-Diacyl-sn-glycerol + sn-Glycerol 3-phosphate (R02027, EC 3.1.4.3). Catalysed by phospholipase C: RAM_16410.

## Compounds on the reference map, across all species
Acyl-CoA; L-Serine; Acetaldehyde; sn-Glycerol 3-phosphate; Glycerone phosphate; Choline; Phosphatidylcholine; Ethanolamine; CDP-diacylglycerol; CDP-choline; Phosphatidylglycerol; Ethanolamine phosphate; Phosphatidylethanolamine; Phosphatidate; CDP-glycerol; CDP-ethanolamine; Choline phosphate; sn-Glycerol 1-phosphate; 1,2-Diacyl-sn-glycerol; sn-Glycero-3-phosphocholine; 1-Acyl-sn-glycerol 3-phosphate; 1-Phosphatidyl-D-myo-inositol; N-Methylethanolamine phosphate; sn-Glycero-3-phosphoethanolamine; Phosphatidyl-N-methylethanolamine; Acetylcholine; Phosphatidylserine; Acylglycerone phosphate; 1-Acylglycerophosphoinositol; L-Serine-phosphoethanolamine; Phosphatidylglycerophosphate; 2-Acyl-sn-glycerol 3-phosphate; 1-Acyl-sn-glycero-3-phosphocholine; 2-Acyl-sn-glycero-3-phosphocholine; Phosphatidyl-N-dimethylethanolamine; 1-Acyl-sn-glycero-3-phosphoethanolamine; 3-(O-Geranylgeranyl)-sn-glycerol 1-phosphate; 2,3-Bis-(O-geranylgeranyl)-sn-glycerol 1-phosphate; 2-Acyl-sn-glycero-3-phosphoethanolamine; 2-Acyl-sn-glycero-3-phosphoserine; Aminoacyl-phosphatidylglycerol; Cardiolipin; Triethanolamine; Diethanolamine; Phosphodimethylethanolamine; CDP-2,3-bis-(O-geranylgeranyl)-sn-glycerol; 1-Acyl-sn-glycero-3-phosphoserine; 1-Acyl-sn-glycero-3-phosphoglycerol; Monolysocardiolipin; Diacylglycerylhomoserine; Diacylglyceryl-N,N,N-trimethylhomoserine; 2,3-Bis-(O-geranylgeranyl)-sn-glycero-1-phospho-L-serine; 2,3-Bis-(O-phytanyl)-sn-glycerol 1-phosphate; Heptaprenylglyceryl phosphate; Heptaprenylglycerol; Diacetylheptaprenylglycerol

## Modules complete in this genome
- Phosphatidylcholine (PC) biosynthesis, PE => PC (M00091)
- Phosphatidylethanolamine (PE) biosynthesis, PA => PS => PE (M00093)

## Related pathways
- Glycolysis / Gluconeogenesis; Glycine, serine and threonine metabolism; Glycerolipid metabolism; Inositol phosphate metabolism; Ether lipid metabolism; Pyruvate metabolism
